A KEGG organism pathway
Organism: Ctenocephalides felis (cat flea) (Eukaryotes > Animals > Insects > other Insecta)
The steps and any description are KEGG's general ones. This genome's genes are matched to them by orthology.

## Reaction sequence 1 (genes listed for only part of it)
(1) Acetyl-CoA <=> Acetoacetyl-CoA. 2 Acetyl-CoA <=> CoA + Acetoacetyl-CoA (R00238, EC 2.3.1.9). Catalysed by acetyl-CoA C-acetyltransferase: Acat1 (113369891).
(2) Acetoacetyl-CoA + Acetyl-CoA => (S)-3-Hydroxy-3-methylglutaryl-CoA. (S)-3-Hydroxy-3-methylglutaryl-CoA + CoA <=> Acetyl-CoA + H2O + Acetoacetyl-CoA (R01978, EC 2.3.3.10). Catalysed by hydroxymethylglutaryl-CoA synthase: 113384462, 113386972.
(3) (S)-3-Hydroxy-3-methylglutaryl-CoA => (R)-Mevalonate. (R)-Mevalonate + CoA + 2 NADP+ <=> (S)-3-Hydroxy-3-methylglutaryl-CoA + 2 NADPH + 2 H+ (R02082, EC 1.1.1.34). Catalysed by hydroxymethylglutaryl-CoA reductase (NADPH): 113381684.
(4) (R)-Mevalonate => (R)-5-Phosphomevalonate. Reaction R02245. No gene is listed for this step.
(5) (R)-5-Phosphomevalonate => (R)-5-Diphosphomevalonate. ATP + (R)-5-Phosphomevalonate <=> ADP + (R)-5-Diphosphomevalonate (R03245, EC 2.7.4.2). Catalysed by phosphomevalonate kinase: 113364751, 113387602, 113388193.
(6) (R)-5-Diphosphomevalonate => Isopentenyl diphosphate. ATP + (R)-5-Diphosphomevalonate <=> ADP + Orthophosphate + Isopentenyl diphosphate + CO2 (R01121, EC 4.1.1.33). Catalysed by diphosphomevalonate decarboxylase: Mvd (113378665).
(7) Isopentenyl diphosphate <=> Dimethylallyl diphosphate (R01123, EC 5.3.3.2). Catalysed by isopentenyl-diphosphate Delta-isomerase: Idi (113384793).

## Reaction sequence 2
(1) Dimethylallyl diphosphate + Isopentenyl diphosphate => Geranyl diphosphate. Dimethylallyl diphosphate + Isopentenyl diphosphate <=> Diphosphate + Geranyl diphosphate (R01658, EC 2.5.1.1). Catalysed by geranylgeranyl diphosphate synthase, type III: 113384627.
(2) Geranyl diphosphate + Isopentenyl diphosphate => trans,trans-Farnesyl diphosphate. Geranyl diphosphate + Isopentenyl diphosphate <=> Diphosphate + trans,trans-Farnesyl diphosphate (R02003, EC 2.5.1.10). Catalysed by geranylgeranyl diphosphate synthase, type III: 113384627.
(3) trans,trans-Farnesyl diphosphate + Isopentenyl diphosphate => Geranylgeranyl diphosphate. trans,trans-Farnesyl diphosphate + Isopentenyl diphosphate <=> Diphosphate + Geranylgeranyl diphosphate (R02061, EC 2.5.1.29). Catalysed by geranylgeranyl diphosphate synthase, type III: 113384627.

## Further reactions
trans,trans-Farnesyl diphosphate => ditrans,polycis-Polyprenyl diphosphate. trans,trans-Farnesyl diphosphate + n Isopentenyl diphosphate <=> ditrans,polycis-Polyprenyl diphosphate + n Diphosphate (R05556, EC 2.5.1.87). Catalysed by ditrans,polycis-polyprenyl diphosphate synthase: 113382923.
(2E,6E)-Farnesol <=> 2-trans,6-trans-Farnesal. (2E,6E)-Farnesol + NADP+ <=> 2-trans,6-trans-Farnesal + NADPH + H+ (R03264, EC 1.1.1.216). Catalysed by NADP+-dependent farnesol dehydrogenase: 113369844, 113369942, 113370297, 113370300, 113370301, 113370308, 113370309, 113370310, 113370518, 113371505, 113371506, 113371507, 113371635.
trans,trans-Farnesyl diphosphate => all-trans-Decaprenyl diphosphate. trans,trans-Farnesyl diphosphate + 7 Isopentenyl diphosphate <=> all-trans-Decaprenyl diphosphate + 7 Diphosphate (R09249, EC 2.5.1.91). Catalysed by decaprenyl-diphosphate synthase subunit 1: 113389007, 113389011; decaprenyl-diphosphate synthase subunit 2: 113372696, 113372698, 113372701.
trans,trans-Farnesyl diphosphate => S-Farnesyl protein. trans,trans-Farnesyl diphosphate + Protein-cysteine <=> S-Farnesyl protein + Diphosphate (R09844, EC 2.5.1.58). Catalysed by protein farnesyltransferase/geranylgeranyltransferase type-1 subunit alpha: Fnta (113378807).
S-Farnesyl protein => Protein C-terminal S-farnesyl-L-cysteine. S-Farnesyl protein + H2O <=> Protein C-terminal S-farnesyl-L-cysteine + Peptide (R09845, EC 3.4.24.84). Catalysed by STE24 endopeptidase: 113382742, 113383047, 113385786; intramembrane prenyl-peptidase: 113378258, 113382973.
Protein C-terminal S-farnesyl-L-cysteine => Protein C-terminal S-farnesyl-L-cysteine methyl ester. S-Adenosyl-L-methionine + Protein C-terminal S-farnesyl-L-cysteine <=> S-Adenosyl-L-homocysteine + Protein C-terminal S-farnesyl-L-cysteine methyl ester (R04496, EC 2.1.1.100). Catalysed by protein-S-isoprenylcysteine O-methyltransferase: 113367945, 113367952.

Name of this pathway: Terpenoid backbone biosynthesis - Ctenocephalides felis (cat flea)
KEGG pathway cfel00900
Class: Metabolism > Metabolism of terpenoids and polyketides

Terpenoids, also known as isoprenoids, are a large class of natural products consisting of isoprene (C5) units. There are two biosynthetic pathways, the mevalonate pathway and the non-mevalonate pathway or the MEP/DOXP pathway, for the terpenoid building blocks: isopentenyl diphosphate (IPP) and dimethylallyl diphosphate (DMAPP). The action of prenyltransferases then generates higher-order building blocks: geranyl diphosphate (GPP), farsenyl diphosphate (FPP), and geranylgeranyl diphosphate (GGPP), which are the precursors of monoterpenoids (C10), sesquiterpenoids (C15), and diterpenoids (C20), respectively. Condensation of these building blocks gives rise to the precursors of sterols (C30) and carotenoids (C40). The MEP/DOXP pathway is absent in higher animals and fungi, but in green plants the MEP/DOXP and mevalonate pathways co-exist in separate cellular compartments. The MEP/DOXP pathway, operating in the plastids, is responsible for the formation of essential oil monoterpenes and linalyl acetate, some sesquiterpenes, diterpenes, and carotenoids and phytol. The mevalonate pathway, operating in the cytosol, gives rise to triterpenes, sterols, and most sesquiterpenes.
